Glycerolipid metabolism - Rahnella inusitata
KEGG pathway riu00561
Organism: Rahnella inusitata (Prokaryotes > Bacteria > Enterobacteria > Rahnella)
Projected from a reference pathway through KEGG orthologs, so not all of it need apply to this organism.
Class: Metabolism > Lipid metabolism

[Reactions]
* sn-Glycerol 3-phosphate => 1-Acyl-sn-glycerol 3-phosphate. sn-Glycerol 3-phosphate + Acyl-CoA <=> 1-Acyl-sn-glycerol 3-phosphate + CoA (R00851, EC 2.3.1.15). Catalysed by glycerol-3-phosphate O-acyltransferase: plsB (I2123_00120).
* 1-Acyl-sn-glycerol 3-phosphate => Phosphatidate. Phosphatidate + CoA <=> 1-Acyl-sn-glycerol 3-phosphate + Acyl-CoA (R02241, EC 2.3.1.51). Catalysed by 1-acyl-sn-glycerol-3-phosphate acyltransferase: I2123_05175.
* Glycerol => sn-Glycerol 3-phosphate. ATP + Glycerol <=> ADP + sn-Glycerol 3-phosphate (R00847, EC 2.7.1.30). Catalysed by glycerol kinase: glpK (I2123_01200).
* Acyl phosphate + sn-Glycerol 3-phosphate => 1-Acyl-sn-glycerol 3-phosphate. Acyl phosphate + sn-Glycerol 3-phosphate <=> 1-Acyl-sn-glycerol 3-phosphate + Orthophosphate (R12241, EC 2.3.1.275). Catalysed by acyl phosphate:glycerol-3-phosphate acyltransferase: plsY (I2123_05060).
* 1,2-Diacyl-sn-glycerol => Phosphatidate. ATP + 1,2-Diacyl-sn-glycerol <=> ADP + Phosphatidate (R02240, EC 2.7.1.107). Catalysed by diacylglycerol kinase (ATP): I2123_00115, I2123_25100.
* Digalactosyl-diacylglycerol => 1,2-Diacyl-3-beta-D-galactosyl-sn-glycerol. Digalactosyl-diacylglycerol + H2O <=> 1,2-Diacyl-3-beta-D-galactosyl-sn-glycerol + D-Galactose (R04470, EC 3.2.1.22). Catalysed by alpha-galactosidase: I2123_02120.
* Glycerol <=> Glycerone. Glycerol + NAD+ <=> Glycerone + NADH + H+ (R01034, EC 1.1.1.6). Catalysed by glycerol dehydrogenase: I2123_14020.
* D-Glycerate => 2-Phospho-D-glycerate. D-Glycerate + ATP <=> 2-Phospho-D-glycerate + ADP (R08572, EC 2.7.1.165). Catalysed by glycerate 2-kinase: I2123_05255.
* Glycerol <=> D-Glyceraldehyde. Glycerol + NADP+ <=> D-Glyceraldehyde + NADPH + H+ (R01041, EC 1.1.1.2). Catalysed by alcohol dehydrogenase (NADP+): I2123_14090, I2123_17865.
* Acyl-[acyl-carrier protein] => Acyl phosphate. Acyl-[acyl-carrier protein] + Orthophosphate <=> Acyl phosphate + Acyl-carrier protein (R12240, EC 2.3.1.274). Catalysed by phosphate acyltransferase: plsX (I2123_09450).
